# Protein modification > phosphorylation > TKL protein kinase superfamily > LRR-VIII protein kinase families

Organism: Cenchrus purpureus
Source: MapMan bin assignment (PLAZA 5.0)

Protein modification > phosphorylation > TKL protein kinase superfamily > LRR-VIII protein kinase families > protein kinase (LRR-VIII-1) (11):
GWHGAORA003341, GWHGAORA003355, GWHGAORA003356, GWHGAORA005091, GWHGAORA011081, GWHGAORA029917, GWHGAORA031183, GWHGAORA039972, GWHGAORA042606, GWHGAORA045252, GWHGAORA055826

Protein modification > phosphorylation > TKL protein kinase superfamily > LRR-VIII protein kinase families > protein kinase (LRR-VIII-2) (10):
GWHGAORA063097 GWHGAORA064961 GWHGAORA021417 GWHGAORA063100 GWHGAORA012745 GWHGAORA009071 GWHGAORA015988 GWHGAORA064962 GWHGAORA036102 GWHGAORA063098

Identifier: 18.4.1.8
Parent bin: Protein modification > phosphorylation > TKL protein kinase superfamily
Child terms with annotated genes: Protein modification > phosphorylation > TKL protein kinase superfamily > LRR-VIII protein kinase families > protein kinase (LRR-VIII-1) (11); Protein modification > phosphorylation > TKL protein kinase superfamily > LRR-VIII protein kinase families > protein kinase (LRR-VIII-2) (10)
